Organism: Mus musculus (translated from human by orthology)

Regulation collected from pathway and interaction resources:
- Mab21l1 (Putative nucleotidyltransferase MAB21L1) activates [this gene product] [SPIKE; PMID 12642482]
- Pax6 (Paired box protein Pax-6) activates [this gene product] [SPIKE; PMID 11980846]
- Zeb2 (Zinc finger E-box-binding homeobox 2) activates [this gene product] [SPIKE; PMID 16162653]
- Smad9 (SMAD family member 9) induces transcription of [this gene product] [ExTRI, NTNU.Curated; PMID 16162653]
- Zeb2 (Zinc finger E-box-binding homeobox 2) induces transcription of [this gene product] [ExTRI, NTNU.Curated; PMID 16162653]

Target: Foxe3
Identifier: Q9QY14
Protein name: Forkhead box protein E3